Organism: Homo sapiens

Predicted complexes listed under this subunit:
- [this subunit], CPLX2 [hu.MAP2]

Subunit: CPLX1